TRNA-queuosine biosynthesis in Hyphomonas hirschiana VP5

Class: tRNA modification. Proteins placed by automatic annotation (unreviewed entries).

Member: preQ1 synthase (EC 1.7.1.13). Genes: queF (HHI_07267, A0A059FWK7)
  7-aminomethyl-7-carbaguanine + 2 NADP(+) = 7-cyano-7-carbaguanine + 2 NADPH + 3 H(+) [RHEA:13409]
Member: tRNA-guanosine(34) preQ1 transglycosylase (EC 2.4.2.29). Genes: tgt (HHI_04047, A0A059FYW2)
  7-aminomethyl-7-carbaguanine + guanosine(34) in tRNA = 7-aminomethyl-7-carbaguanosine(34) in tRNA + guanine [RHEA:24104]
Member: S-adenosylmethionine:tRNA ribosyltransferase-isomerase (EC 2.4.99.17). Genes: queA (HHI_16452, A0A059F909)
  7-aminomethyl-7-carbaguanosine(34) in tRNA + S-adenosyl-L-methionine = epoxyqueuosine(34) in tRNA + adenine + L-methionine + 2 H(+) [RHEA:32155]
Member: epoxyqueuosine reductase (EC 1.17.99.6). Genes: queG (HHI_13795, A0A059FGY8)
  epoxyqueuosine(34) in tRNA + AH2 = queuosine(34) in tRNA + A + H2O [RHEA:32159]
